(R)-pantothenate biosynthesis in Pseudomonas brassicacearum

Class: Cofactor biosynthesis. Proteins placed by automatic annotation (unreviewed entries).

Sub-pathway: (R)-pantoate from 3-methyl-2-oxobutanoate
Step 1 of 2: 3-methyl-2-oxobutanoate hydroxymethyltransferase (EC 2.1.2.11). Genes: panB (BK659_02820, A0A423HD76), panB (BK660_12020, A0A423I7K6)
  (6R)-5,10-methylene-5,6,7,8-tetrahydrofolate + 3-methyl-2-oxobutanoate + H2O = 2-dehydropantoate + (6S)-5,6,7,8-tetrahydrofolate [RHEA:11824]
Step 2 of 2: 2-dehydropantoate 2-reductase (EC 1.1.1.169). Genes: BK659_23290 (A0A423GY74), BK659_11680 (A0A423H8Q6), BK660_06355 (A0A423IBW1), BK660_08340 (A0A423ICM8)
  (R)-pantoate + NADP(+) = 2-dehydropantoate + NADPH + H(+) [RHEA:16233]

Sub-pathway: beta-alanine from L-aspartate
Step 1 of 1: aspartate 1-decarboxylase (EC 4.1.1.11). Genes: panD (BK660_12010, A0A423FWD1)
  L-aspartate + H(+) = beta-alanine + CO2 [RHEA:19497]

Sub-pathway: (R)-pantothenate from (R)-pantoate and beta-alanine
Step 1 of 1: pantoate--beta-alanine ligase (AMP-forming) (EC 6.3.2.1). Genes: panC (BK659_02815, A0A423HD95), panC (BK660_12015, A0A423I7P1), panC (BK660_04770, A0A423IHQ8)
  (R)-pantoate + beta-alanine + ATP = (R)-pantothenate + AMP + diphosphate + H(+) [RHEA:10912]

Not placed at a step:
Other members. Genes: panD (BK659_02810, A0A423HD87)
